A KEGG organism pathway
Organism: Mesoterricola sediminis (Prokaryotes > Bacteria > Acidobacteriota > Mesoterricola)
Genes are placed on KEGG's reference pathway by orthology. The organism may not use every step.

## Genes
  glyA1 (METESE_21150): 2-amino-3-ketobutyrate CoA ligase [K00654; EC 2.3.1.50]
  srfJ (METESE_29640): glycosyl hydrolase [K01201; EC 3.2.1.45]
  METESE_06410: histidine ammonia-lyase [K01745; EC 4.3.1.3]
  hutH (METESE_16500): histidine ammonia-lyase [K01745; EC 4.3.1.3]

Name of this pathway: Cornified envelope formation - Mesoterricola sediminis
KEGG pathway msea04382
Class: Organismal Systems > Development and regeneration
